Organism: [Eubacterium] cellulosolvens 6. Proteins placed by automatic annotation (unreviewed entries).

Member: 6-carboxytetrahydropterin synthase (EC 4.1.2.50). Genes: EubceDRAFT1_1548 (I5AU64)
  7,8-dihydroneopterin 3'-triphosphate + H2O = 6-carboxy-5,6,7,8-tetrahydropterin + triphosphate + acetaldehyde + 2 H(+) [RHEA:27966]
Member: 7-carboxy-7-deazaguanine synthase (EC 4.3.99.3). Genes: queE (EubceDRAFT1_1549, I5AU65)
  6-carboxy-5,6,7,8-tetrahydropterin + H(+) = 7-carboxy-7-carbaguanine + NH4(+) [RHEA:27974]
Member: 7-cyano-7-deazaguanine synthase (EC 6.3.4.20). Genes: queC (EubceDRAFT1_1551, I5AU67)
  7-carboxy-7-carbaguanine + NH4(+) + 2 ATP = 7-cyano-7-carbaguanine + 2 AMP + 2 diphosphate + 2 H(+) [RHEA:27982]

Pathway: 7-cyano-7-deazaguanine biosynthesis (purine metabolism) in [Eubacterium] cellulosolvens 6.
